Path2Models BMID000000141075: Benzoxazinoid biosynthesis
Organism: Zinderia insecticola (strain CARI)
1 reaction and 1 gene.
The model assigns no subsystems; reactions are grouped by the KEGG pathway of their KEGG reaction, so a group may be only a fragment of its pathway. Arrows are two-way because the pipeline did not curate directions.

- indole + D-glyceraldehyde 3-phosphate ⇌ (1S,2R)-1-C-(indol-3-yl)glycerol 3-phosphate(2-) in the intracellular. (1S,2R)-1-C-(indol-3-yl)glycerol 3-phosphate D-glyceraldehyde-3-phosphate-lyase (EC 4.1.2.8, 4.2.1.20), encoded by ZICARI_087.